Coenzyme metabolism > NAD/NADP biosynthesis > Preiss-Handler salvage pathway
Triticum turgidum, MapMan bin assignment (PLAZA 5.0)

Identifier: 7.9.2
Parent bin: Coenzyme metabolism > NAD/NADP biosynthesis
Child terms with annotated genes: Coenzyme metabolism > NAD/NADP biosynthesis > Preiss-Handler salvage pathway > nicotinamidase (NIC) (2); Coenzyme metabolism > NAD/NADP biosynthesis > Preiss-Handler salvage pathway > nicotinate phosphoribosyltransferase (NAPRT) (4)

Coenzyme metabolism > NAD/NADP biosynthesis > Preiss-Handler salvage pathway > nicotinamidase (NIC) (2):
TRITD6Av1G135720 TRITD6Bv1G128500

Coenzyme metabolism > NAD/NADP biosynthesis > Preiss-Handler salvage pathway > nicotinate phosphoribosyltransferase (NAPRT) (4):
TRITD2Av1G183990, TRITD2Bv1G151060, TRITD5Bv1G240420, TRITD4Av1G220060
